One subsystem of EMBL GEMs Dokdonella immobilis CGMCC 1 7659, a genome-scale metabolic model of Dokdonella immobilis CGMCC 1 7659: 20 reactions and 12 genes.
The model file names no subsystems; reactions are grouped by the subsystem or pathway that their identifiers have in BiGG, VMH, KEGG or MetaCyc, so a group may be only a fragment of its pathway.

1. 3-hydroxyisobutyryl-CoA hydrolase, EC 3.1.2.4
   H2O + (S)-3-Hydroxyisobutyryl-CoA → Coenzyme A + H+ + 3-Hydroxy-2-methylpropanoate  (cytosol)

2. Acetolactate synthase, EC 2.2.1.6
   H+ + 2 Pyruvate → (S)-2-Acetolactate + CO2  (cytosol)

3. Ketol-acid reductoisomerase (2,3-dihydroxy-3-methylbutanoate), EC 1.1.1.86
   (R)-2,3-Dihydroxy-3-methylbutanoate + Nicotinamide adenine dinucleotide phosphate ⇌ (S)-2-Acetolactate + H+ + Nicotinamide adenine dinucleotide phosphate - reduced  (cytosol)
   Genes: WP_092405060.1

4. Acyl CoA dehydrogenase  isobutyryl CoA, EC 1.3.99.2
   O2 + 2 Isobutyryl-CoA → 2 H2O + 2 2-Methylprop-2-enoyl-CoA  (cytosol)
   Genes: WP_092407675.1

5. Dihydroxy-acid dehydratase (2,3-dihydroxy-3-methylbutanoate), EC 4.2.1.9
   (R)-2,3-Dihydroxy-3-methylbutanoate → 3-Methyl-2-oxobutanoate + H2O  (cytosol)
   Genes: WP_092405196.1

6. 2-isopropylmalate synthase, EC 2.3.3.13
   3-Methyl-2-oxobutanoate + Acetyl-CoA + H2O → 3-Carboxy-3-hydroxy-4-methylpentanoate + Coenzyme A + H+  (cytosol)
   Genes: WP_092405070.1

7. 2-isopropylmalate hydratase, EC 4.2.1.33
   2-Isopropylmaleate + H2O ⇌ 3-Carboxy-3-hydroxy-4-methylpentanoate  (cytosol)
   Genes: WP_092405066.1 or (WP_092405064.1 and WP_092405066.1)

8. Valine dehydrogenase, EC 1.4.1.23, 1.4.1.9
   H2O + Nicotinamide adenine dinucleotide + L-Valine ⇌ 3-Methyl-2-oxobutanoate + H+ + Nicotinamide adenine dinucleotide - reduced + Ammonium  (cytosol)
   Genes: WP_092409172.1

9. Valine transaminase, EC 2.6.1.6
   2-Oxoglutarate + L-Valine ⇌ 3-Methyl-2-oxobutanoate + L-Glutamate  (cytosol)
   Genes: WP_092408610.1 or WP_092408734.1

10. Isoleucine transaminase, EC 2.6.1.42
   2-Oxoglutarate + L-Isoleucine ⇌ (S)-3-Methyl-2-oxopentanoate + L-Glutamate  (cytosol)
   Genes: WP_092408610.1

11. Leucine transaminase, EC 2.6.1.67
   2-Oxoglutarate + L-Leucine ⇌ 4-Methyl-2-oxopentanoate + L-Glutamate  (cytosol)
   Genes: WP_092408734.1

12. Leucine transaminase (irreversible), EC 2.6.1.67
   4-Methyl-2-oxopentanoate + L-Glutamate → 2-Oxoglutarate + L-Leucine  (cytosol)
   Genes: WP_092408610.1

13. L leucine dehydrogenase, EC 1.4.1.9
   H2O + L-Leucine + Nicotinamide adenine dinucleotide ⇌ 4-Methyl-2-oxopentanoate + H+ + Nicotinamide adenine dinucleotide - reduced + Ammonium  (cytosol)
   Genes: WP_092409172.1

14. 3-isopropylmalate dehydrogenase, EC 1.1.1.85
   3-Carboxy-2-hydroxy-4-methylpentanoate + Nicotinamide adenine dinucleotide → 3-Carboxy-4-methyl-2-oxopentanoate + H+ + Nicotinamide adenine dinucleotide - reduced  (cytosol)
   Genes: WP_092405062.1

15. 2-Oxo-4-methyl-3-carboxypentanoate decarboxylation, EC 1.1.1.85
   3-Carboxy-4-methyl-2-oxopentanoate + H+ → 4-Methyl-2-oxopentanoate + CO2  (cytosol)
   Genes: none (spontaneous)

16. 3-isopropylmalate dehydratase, EC 4.2.1.33
   3-Carboxy-2-hydroxy-4-methylpentanoate ⇌ 2-Isopropylmaleate + H2O  (cytosol)
   Genes: WP_092405066.1 or (WP_092405064.1 and WP_092405066.1)

17. L-threonine deaminase, EC 4.3.1.19
   L-Threonine → 2-Oxobutanoate + Ammonium  (cytosol)
   Genes: WP_092404386.1 or WP_092404487.1

18. 2-aceto-2-hydroxybutanoate synthase, EC 2.2.1.6
   2-Oxobutanoate + H+ + Pyruvate → (S)-2-Aceto-2-hydroxybutanoate + CO2  (cytosol)

19. Ketol-acid reductoisomerase (2-Acetolactate), EC 1.1.1.86
   (S)-2-Aceto-2-hydroxybutanoate + H+ + Nicotinamide adenine dinucleotide phosphate - reduced ⇌ (R)-2,3-Dihydroxy-3-methylpentanoate + Nicotinamide adenine dinucleotide phosphate  (cytosol)
   Genes: WP_092405060.1

20. Dihydroxy-acid dehydratase (2,3-dihydroxy-3-methylpentanoate), EC 4.2.1.9
   (R)-2,3-Dihydroxy-3-methylpentanoate → (S)-3-Methyl-2-oxopentanoate + H2O  (cytosol)
   Genes: WP_092405196.1

Genes: WP_092407675.1, WP_092405196.1, WP_092408610.1, WP_092405062.1, WP_092405066.1, WP_092405064.1, WP_092405070.1, WP_092405060.1, WP_092408734.1, WP_092409172.1, WP_092404386.1, WP_092404487.1

Subsystem: Valine, leucine, and isoleucine metabolism